Organism: Meira miltonrushii. Proteins placed by automatic annotation (unreviewed entries).

Member. Genes: FA14DRAFT_135086 (A0A316VFF9)
  ATP + H2O = ADP + phosphate + H(+) [RHEA:13065]
Other members. Genes: MEF1 (FA14DRAFT_122650, A0A316VFL8)

Pathway: polypeptide chain elongation (protein biosynthesis) in Meira miltonrushii.
